Organism: Simkania negevensis Z, genome GCF_000237205.1 (Chlamydiota); 9 of 12 orthologous groups of one pathway present.

- MenF, Isochorismate synthase (COG1169; EC 5.4.4.2): SNE_RS12340 (WP_013943764.1, 431 aa)
- MenD, 2-succinyl-5-enolpyruvyl-6-hydroxy-3-cyclohexene-1-carboxylate synthase (COG1165; EC 2.2.1.9): SNE_RS07380 (WP_013943765.1, 587 aa)
- MenH, 2-succinyl-6-hydroxy-2,4-cyclohexadiene-1-carboxylate synthase (COG0596; EC 4.2.99.20): SNE_RS04310 (WP_041418779.1, 279 aa), SNE_RS06995 (WP_013943683.1, 210 aa), SNE_RS07395 (WP_148258981.1, 221 aa), SNE_RS08080 (WP_013943909.1, 313 aa), SNE_RS08430 (WP_013943982.1, 264 aa), SNE_RS08825 (WP_013944065.1, 252 aa), SNE_RS10460 (WP_013944401.1, 265 aa), SNE_RS10465 (WP_013944402.1, 264 aa)
- MenC, O-succinylbenzoate synthase (COG1441; EC 4.2.1.113): SNE_RS07410 (WP_041418921.1, 320 aa)
- MenE/FadK, O-succinylbenzoic acid-CoA ligase (COG0318; EC 6.2.1.26): SNE_RS07415 (WP_148258983.1, 469 aa), SNE_RS08730 (WP_013944044.1, 905 aa)
- MenB, 1,4-dihydroxy-2-naphthoyl-CoA synthase (COG0447; EC 4.1.3.36): SNE_RS07400 (WP_013943769.1, 273 aa)
- FadM, 1,4-dihydroxy-2-naphthoyl-CoA hydrolase (COG0824; EC 3.1.2.28): SNE_RS01210 (WP_013942462.1, 107 aa), SNE_RS12345 (WP_053225349.1, 135 aa)
- MenA, 1,4-dihydroxy-2-naphthoate polyprenyltransferase (COG1575; EC 2.5.1.74): SNE_RS07405 (WP_013943770.1, 286 aa)
- MtnN, Futalosine hydrolase (COG0775; EC 3.2.2.26): SNE_RS08910 (WP_013944079.1, 269 aa)
Not found in this genome: MqnA (COG1427), Add (COG1816), MqnD (COG2107)

Pathway or system: Menaquinone biosynthesis.
